Organism: Leptolyngbya boryana IAM M-101, genome GCF_002142475.1 (Cyanobacteriota); 5 of 11 orthologous groups of one pathway present.

- Gdh, Glucose 1-dehydrogenase (COG1063; EC 1.1.1.47): LBWT_RS17785 (WP_017287777.1, 406 aa), LBWT_RS23025 (WP_017286572.1, 389 aa), LBWT_RS23035 (WP_017286570.1, 389 aa)
- Gld, Glucose 1-dehydrogenase (COG2303; EC 1.1.5.9): LBWT_RS10345 (WP_017289269.1, 502 aa), LBWT_RS13245 (WP_071596229.1, 550 aa), LBWT_RS14460 (WP_017288431.1, 504 aa), LBWT_RS27945 (WP_017285563.1, 520 aa)
- Gnl, Gluconolactonase (COG3386; EC 3.1.1.17): LBWT_RS09760 (WP_017289390.1, 303 aa), LBWT_RS11045 (WP_051077807.1, 307 aa)
- GntF, Gluconate kinase (COG1070; EC 2.7.1.12): LBWT_RS18510 (WP_017287629.1, 499 aa), LBWT_RS18705 (WP_017287590.1, 410 aa), LBWT_RS20190 (WP_017287279.1, 488 aa)
- Gad, Gluconate dehydratase (COG4948; EC 4.2.1.39): LBWT_RS03315 (WP_017290722.1, 358 aa), LBWT_RS23485 (WP_017286478.1, 293 aa)
Not found in this genome: GntK (COG3265), CutA (COG1529), CutB (COG1319), CutC (COG2080), GckA (COG2379), GarK (COG1929)

Pathway or system: Non-phosphorylated Entner-Doudoroff pathway.
